KBase model GCF_000478905.1: Ubiquinone and other terpenoid-quinone biosynthesis
Organism: Candidatus Pantoea carbekii
13 reactions and 4 genes.
The model file names no subsystems; reactions are grouped by the subsystem or pathway that their identifiers have in BiGG, VMH, KEGG or MetaCyc, so a group may be only a fragment of its pathway.

1. L-Tyrosine:2-oxoglutarate aminotransferase (rxn00527_c0), EC 2.6.1.1, 2.6.1.5, 2.6.1.57
   2-Oxoglutarate + L-Tyrosine ⇌ L-Glutamate + p-hydroxyphenylpyruvate  (cytosol)
   Genes: HHS_RS03610 or HHS_RS02910

2. 4-Hydroxyphenylpyruvate:oxygen oxidoreductase (hydroxylating,decarboxylating) (rxn01827_c0), EC 1.13.11.27
   O2 + p-hydroxyphenylpyruvate ⇌ CO2 + Homogentisate  (cytosol)
   Genes: HHS_RS01105

3. rxn03397_c0, EC 2.1.1.201
   S-Adenosyl-L-methionine + 2-Octaprenyl-6-methoxy-1,4-benzoquinone → S-Adenosyl-homocysteine + H+ + 2-Octaprenyl-3-methyl-6-methoxy-1,4-benzoquinone  (cytosol)

4. 2-Octaprenyl-3-methyl-6-methoxy-1,4-benzoquinone ,NADPH2:oxygen oxidoreductase (rxn04139_c0), EC 1.14.13.-
   NADPH + O2 + H+ + 2-Octaprenyl-3-methyl-6-methoxy-1,4-benzoquinone → H2O + NADP + 2-Octaprenyl-3-methyl-5-hydroxy-6-methoxy-1,4-benzoquinone  (cytosol)

5. 3-demethylubiquinone-9 3-o-methyltransferase (rxn11946_c0), EC 2.1.1.64
   S-Adenosyl-L-methionine + 2-Octaprenyl-3-methyl-5-hydroxy-6-methoxy-1,4-benzoquinone → S-Adenosyl-homocysteine + H+ + Ubiquinone-8  (cytosol)

6. Chorismate hydroxymutase (rxn01258_c0), EC 5.4.4.2, 5.4.99.6
   Chorismate → Isochorismate  (cytosol)

7. (1R,6R)-6-hydroxy-2-succinylcyclohexa-2,4-diene-1-carboxylate hydrolyase (2-succinylbenzoate-forming) (rxn02832_c0), EC 4.2.1.113
   SHCHC → H2O + Succinylbenzoate  (cytosol)

8. O-Succinylbenzoate:CoA ligase (AMP-forming) (rxn02831_c0), EC 6.2.1.26
   ATP + CoA + Succinylbenzoate → PPi + AMP + H+ + Succinylbenzoyl-CoA  (cytosol)

9. O-Succinylbenzoyl-CoA 1,4-dihydroxy-2-naphthoate-lyase (rxn02898_c0), EC 4.1.3.36
   Succinylbenzoyl-CoA → CoA + 1-4-Dihydroxy-2-naphthoate  (cytosol)

10. S-adenosyl-L-methionine:3-(all-trans-octaprenyl)benzene-1,2-diol 2-O-methyltransferase (rxn03395_c0), EC 2.1.1.222
   S-Adenosyl-L-methionine + 2-Octaprenyl-6-hydroxyphenol → S-Adenosyl-homocysteine + H+ + 2-Octaprenyl-6-methoxyphenol  (cytosol)

11. chorismate pyruvate-lyase (4-hydroxybenzoate-forming) (rxn00966_c0), EC 4.1.3.40
   Chorismate → Pyruvate + 4-Hydroxybenzoate  (cytosol)

12. all-trans-octaprenyl-diphosphate:4-hydroxybenzoate 3-octaprenyltransferase (rxn03893_c0), EC 2.5.1.-, 2.5.1.39
   4-Hydroxybenzoate + Farnesylfarnesylgeraniol → PPi + H+ + 3-Octaprenyl-4-hydroxybenzoate  (cytosol)

13. 3-octaprenyl-4-hydroxybenzoate carboxy-lyase (rxn03393_c0), EC 4.1.1.-
   H+ + 3-Octaprenyl-4-hydroxybenzoate → CO2 + 2-Octaprenylphenol  (cytosol)
   Genes: HHS_RS02730